NAD biosynthesis in Lentilactobacillus buchneri ATCC 4005

Genome GCF_018314255.1 (Bacilli); 4 of 9 orthologous groups present.

- PncB, Nicotinate phosphoribosyltransferase (COG1488; EC 6.3.4.21): KE627_RS01440 (WP_013728289.1, 485 aa), KE627_RS08840 (WP_172874480.1, 476 aa)
- NadD, Nicotinate mononucleotide adenylyltransferase (COG1057; EC 2.7.7.18): KE627_RS00325 (WP_225424153.1, 206 aa)
- NadE, NAD+ synthase (COG0171; EC 6.3.1.5): KE627_RS01435 (WP_013728288.1, 275 aa)
- PncC, Nicotinamide mononucleotide deamidase (COG1546; EC 3.5.1.42): KE627_RS10650 (WP_056938874.1, 157 aa)
Not found in this genome: NadB (COG0029), NadA (COG0379), NadC (COG0157), NadR (COG1056), NadR3 (COG3172)
